Pathway: Lysine degradation - Methanotorris igneus
KEGG pathway mig00310
Organism: Methanotorris igneus (Prokaryotes > Archaea > Methanobacteriota > Methanotorris)
Projected from a reference pathway through KEGG orthologs, so not all of it need apply to this organism.
Only part of this genome's gene assignments is listed here.
Class: Metabolism > Amino acid metabolism

Reactions
Acetoacetyl-CoA => Acetyl-CoA. 2 Acetyl-CoA <=> CoA + Acetoacetyl-CoA (R00238, EC 2.3.1.9). Catalysed by acetyl-CoA C-acetyltransferase: Metig_1443.
